# Homologous recombination - Citrobacter enshiensis
KEGG pathway cens03440
Organism: Citrobacter enshiensis (Prokaryotes > Bacteria > Enterobacteria > Citrobacter)
Genes are placed on KEGG's reference pathway by orthology. The organism may not use every step.
Class: Genetic Information Processing > Replication and repair

## Genes
  recJ (P2W74_03985): single-stranded-DNA-specific exonuclease RecJ [K07462; EC 3.1.-.-]
  ssb1 (P2W74_21410): single-stranded DNA-binding protein SSB1 [K03111]
  recF (P2W74_00015): DNA replication/repair protein RecF [K03629]
  recO (P2W74_06040): DNA repair protein RecO [K03584]
  recR (P2W74_17080): recombination mediator RecR [K06187]
  recA (P2W74_05110): recombinase RecA [K03553]
  polA (P2W74_22685): DNA polymerase I [K02335; EC 2.7.7.7]
  ruvA (P2W74_10030): Holliday junction branch migration protein RuvA [K03550]
  ruvB (P2W74_10035): Holliday junction branch migration DNA helicase RuvB [K03551; EC 5.6.2.4]
  ruvC (P2W74_10015): crossover junction endodeoxyribonuclease RuvC [K01159; EC 3.1.21.10]
  recG (P2W74_00320): ATP-dependent DNA helicase RecG [K03655; EC 5.6.2.4]
  recB (P2W74_04425): exodeoxyribonuclease V subunit beta [K03582; EC 3.1.11.5]
  recC (P2W74_04415): exodeoxyribonuclease V subunit gamma [K03583; EC 3.1.11.5]
  recD (P2W74_04430): exodeoxyribonuclease V subunit alpha [K03581; EC 3.1.11.5]
  dnaN (P2W74_00010): DNA polymerase III subunit beta [K02338; EC 2.7.7.7]
  dnaX (P2W74_17090): DNA polymerase III subunit gamma/tau [K02343; EC 2.7.7.7]
  holA (P2W74_16330): DNA polymerase III subunit delta [K02340; EC 2.7.7.7]
  holB (P2W74_14075): DNA polymerase III subunit delta' [K02341; EC 2.7.7.7]
  dnaQ (P2W74_18470): DNA polymerase III subunit epsilon [K02342; EC 2.7.7.7]
  P2W74_13995: DNA polymerase III subunit theta [K02345; EC 2.7.7.7]
  holC (P2W74_20275): DNA polymerase III subunit chi [K02339; EC 2.7.7.7]
  P2W74_19650: DNA polymerase III subunit psi [K02344; EC 2.7.7.7]
  priA (P2W74_22100): primosomal protein N' [K04066; EC 5.6.2.4]
  priB (P2W74_20600): primosomal replication protein N [K02686]
  priC (P2W74_17105): primosomal replication protein N'' [K04067]
